LRRCC1: predicted functional interactions
Reactome functional interaction network. Organism: Homo sapiens.

- LRRCC1 has a predicted functional interaction (classifier score) with SKA3 (0.92).